(S)-3-hydroxy-3-methylglutaryl-CoA degradation in Rhodnius neglectus

Class: Metabolic intermediate metabolism. Proteins placed by automatic annotation (unreviewed entries).

Sub-pathway: acetoacetate from (S)-3-hydroxy-3-methylglutaryl-CoA
Step 1 of 1: hydroxymethylglutaryl-CoA lyase (EC 4.1.3.4). Genes: A0A0P4VNQ2
  (3S)-3-hydroxy-3-methylglutaryl-CoA = acetoacetate + acetyl-CoA [RHEA:24404]
